Organism: Acinetobacter gerneri DSM 14967 = CIP 107464 = MTCC 9824. Proteins placed by automatic annotation (unreviewed entries).

Sub-pathway: dUMP from dCTP (dUTP route)
Step 1 of 2: dCTP deaminase (EC 3.5.4.13). Genes: dcd (F960_00863, N8YDL1)
  dCTP + H2O + H(+) = dUTP + NH4(+) [RHEA:22680]
Step 2 of 2: dUTP diphosphatase (EC 3.6.1.23). Genes: dut (F960_02038, N8ZIT2)
  dUTP + H2O = dUMP + diphosphate + H(+) [RHEA:10248]

Pathway: dUMP biosynthesis (pyrimidine metabolism) in Acinetobacter gerneri DSM 14967 = CIP 107464 = MTCC 9824.
